# Selenocompound metabolism - Corynebacterium kalinowskii
KEGG pathway ckw00450
Organism: Corynebacterium kalinowskii (Prokaryotes > Bacteria > Actinomycetota > Corynebacterium)
Genes are placed on KEGG's reference pathway by orthology. The organism may not use every step.
Class: Metabolism > Metabolism of other amino acids

[Reactions]
L-Selenocysteine => L-Alanine + Hydrogen selenide. L-Selenocysteine + Reduced acceptor <=> Hydrogen selenide + L-Alanine + Acceptor (R03599, EC 4.4.1.16). Catalysed by cysteine desulfurase / selenocysteine lyase: csd (CKALI_05955).
Selenate => Adenylyl selenate. ATP + Selenate <=> Diphosphate + Adenylyl selenate (R04929, EC 2.7.7.4). Catalysed by sulfate adenylyltransferase subunit 1: cysNC (CKALI_03105); sulfate adenylyltransferase subunit 2: cysD (CKALI_03110).
Selenohomocysteine => L-Selenomethionine. Selenohomocysteine + 5-Methyltetrahydropteroyltri-L-glutamate <=> L-Selenomethionine + Tetrahydropteroyltri-L-glutamate (R09365, EC 2.1.1.13). Catalysed by 5-methyltetrahydrofolate--homocysteine methyltransferase: metH (CKALI_05750).
L-Selenomethionine => Selenomethionyl-tRNA(Met). ATP + L-Selenomethionine + tRNA(Met) <=> AMP + Diphosphate + Selenomethionyl-tRNA(Met) (R04773, EC 6.1.1.10). Catalysed by methionyl-tRNA synthetase: metG (CKALI_08290).
Selenite => Hydrogen selenide. Hydrogen selenide + 3 NADP+ + 3 H2O <=> Selenite + 3 NADPH + 5 H+ (R03596, EC 1.8.1.9). Catalysed by thioredoxin reductase (NADPH): trxB (CKALI_12240).
Methylselenic acid => Methaneselenol. 2 NADPH + 2 H+ + Methylselenic acid <=> 2 NADP+ + 2 H2O + Methaneselenol (R09372, EC 1.8.1.9). Catalysed by thioredoxin reductase (NADPH): trxB.
